MapMan bin: Cell cycle organisation > DNA replication > preinitiation
Species: Daucus carota
Database: MapMan bin assignment (PLAZA 5.0)
Identifier: 13.2.1
Parent bin: Cell cycle organisation > DNA replication
Child terms with annotated genes: Cell cycle organisation > DNA replication > preinitiation > origin recognition complex (5); Cell cycle organisation > DNA replication > preinitiation > MCM replicative DNA helicase complex (8); Cell cycle organisation > DNA replication > preinitiation > helicase auxiliary factor (CDT1) (2); Cell cycle organisation > DNA replication > preinitiation > helicase loading factor (CDC6) (1); Cell cycle organisation > DNA replication > preinitiation > DNA topoisomerase (TOP1) (2); Cell cycle organisation > DNA replication > preinitiation > DNA topoisomerase (TOP2) (1); Cell cycle organisation > DNA replication > preinitiation > chromatin stabilizing factor (TSK) (1)

Cell cycle organisation > DNA replication > preinitiation > origin recognition complex (5):
DCAR_007446, DCAR_031545, DCAR_007149, DCAR_001932, DCAR_020431

Cell cycle organisation > DNA replication > preinitiation > MCM replicative DNA helicase complex (8):
DCAR_003653, DCAR_003731, DCAR_005763, DCAR_005794, DCAR_010519, DCAR_014827, DCAR_026439, DCAR_027944

Cell cycle organisation > DNA replication > preinitiation > helicase auxiliary factor (CDT1) (2):
- DCAR_005699
- DCAR_011408

Cell cycle organisation > DNA replication > preinitiation > helicase loading factor (CDC6) (1):
DCAR_018959

Cell cycle organisation > DNA replication > preinitiation > DNA topoisomerase (TOP1) (2):
DCAR_008813, DCAR_025937

Cell cycle organisation > DNA replication > preinitiation > DNA topoisomerase (TOP2) (1):
- DCAR_022381

Cell cycle organisation > DNA replication > preinitiation > chromatin stabilizing factor (TSK) (1):
DCAR_001349
